Organism: Nyctibius grandis. Proteins placed by automatic annotation (unreviewed entries).

Sub-pathway: (R)-mevalonate from acetyl-CoA
Step 2 of 3: hydroxymethylglutaryl-CoA synthase (EC 2.3.3.10). Genes: Hmgcs1_0 (NYCGRA_R10388, A0A7L2GCR3), Hmgcs1_1 (NYCGRA_R01144, A0A7L2GW08)
  acetoacetyl-CoA + acetyl-CoA + H2O = (3S)-3-hydroxy-3-methylglutaryl-CoA + CoA + H(+) [RHEA:10188]

Pathway: (R)-mevalonate biosynthesis (metabolic intermediate biosynthesis) in Nyctibius grandis.
